Methylglyoxal degradation in Rhodothalassium salexigens DSM 2132

Class: Secondary metabolite metabolism. Proteins placed by automatic annotation (unreviewed entries).

Sub-pathway: (R)-lactate from methylglyoxal
Step 2 of 2: hydroxyacylglutathione hydrolase (EC 3.1.2.6). Genes: gloB (EV659_106124, A0A4V6NQT4)
  an S-(2-hydroxyacyl)glutathione + H2O = a 2-hydroxy carboxylate + glutathione + H(+) [RHEA:21864]
